Target: Hal
Organism: Rattus norvegicus (translated from human by orthology)
Identifier: P21213
Protein name: Histidine ammonia-lyase

Regulation collected from pathway and interaction resources:
1. Foxo1 (Forkhead box protein O1) induces transcription of Hal [TFactS; PMID 16492665]